Phytohormone action > jasmonic acid > biosynthesis > allene oxidase synthase (AOS)
Setaria italica, MapMan bin assignment (PLAZA 5.0)

Identifier: 11.7.1.3
Parent bin: Phytohormone action > jasmonic acid > biosynthesis

Genes assigned to this bin (3):
- Seita.1G033100
- Seita.1G033200
- Seita.9G483700
